RNA processing > RNA modification > pseudouridylation > tRNA pseudouridine synthase (TruD)
Saccharum spontaneum, MapMan bin assignment (PLAZA 5.0)

Identifier: 16.5.3.3
Parent bin: RNA processing > RNA modification > pseudouridylation

Genes assigned to this bin (7):
Sspon.02G0002890-1A, Sspon.02G0002890-2B, Sspon.02G0002890-3C, Sspon.07G0000790-2C, Sspon.07G0000800-1A, Sspon.07G0000800-2B, Sspon.07G0000820-1A
